Pathway: O-Antigen repeat unit biosynthesis - Halobacillus naozhouensis
KEGG pathway hnz00542
Organism: Halobacillus naozhouensis (Prokaryotes > Bacteria > Bacilli > Halobacillus)
Projected from a reference pathway through KEGG orthologs, so not all of it need apply to this organism.
Class: Metabolism > Glycan biosynthesis and metabolism

Genes
* P9989_15685: MraY family glycosyltransferase [K02851; EC 2.7.8.33, 2.7.8.35]
* P9989_15785: MraY family glycosyltransferase [K02851; EC 2.7.8.33, 2.7.8.35]
